alpha-Linolenic acid metabolism in unclassified Oscillospiraceae (metagenomic species pangenome msp_0876)
Subsystem of Gut microbiome atlas model msp_0876, a genome-scale metabolic model of unclassified Oscillospiraceae (metagenomic species pangenome msp_0876). It holds 3 reactions.
The model file names no subsystems; reactions are grouped by the subsystem or pathway that their identifiers have in BiGG, VMH, KEGG or MetaCyc, so a group may be only a fragment of its pathway.

1. rxn07679, EC 4.2.1.17, 4.2.1.74
   H2O + trans-2-Enoyl-OPC8-CoA → 3-Hydroxy-OPC8-CoA  (cytosol)

2. rxn07683, EC 4.2.1.17, 4.2.1.74
   H2O + trans-2-Enoyl-OPC6-CoA → 3-Hydroxy-OPC6-CoA  (cytosol)

3. rxn07687, EC 4.2.1.17, 4.2.1.74
   H2O + trans-2-Enoyl-OPC4-CoA → 3-Hydroxy-OPC4-CoA  (cytosol)